Organism: Brassica rapa
Source: MapMan bin assignment (PLAZA 5.0)

Transcription factor (2):
BraA07t30148Z, BraA09t40702Z

Regulatory factor (2):
BraA03t15420Z, BraA01t00313Z

Regulatory factor (1):
BraA09t37106Z

E3 ubiquitin protein ligase (3):
BraA05t19751Z, BraA03t09421Z, BraA03t11349Z

MapMan bin: Cell cycle organisation > germline development > male germ cell division
Identifier: 13.7.1
Parent bin: Cell cycle organisation > germline development
Child terms with annotated genes: Cell cycle organisation > germline development > male germ cell division > transcription factor (DUO1) (2); Cell cycle organisation > germline development > male germ cell division > regulatory factor (DAZ) (2); Cell cycle organisation > germline development > male germ cell division > regulatory factor (DUO3) (1); Cell cycle organisation > germline development > male germ cell division > E3 ubiquitin protein ligase (APD) (3)
